Clusters of the STRING functional association network
Organism: Pseudomonas parafulva

Mixed, incl. Glyoxylate metabolic process, and Lactate catabolic process: AIZ31537.1, AIZ31539.1, pdhR, AIZ32182.1, AIZ32183.1, AIZ32184.1, AIZ32282.1, AIZ32283.1, AIZ32284.1, AIZ32285.1, AIZ33164.1, AIZ33534.1, AIZ34022.1, AIZ34098.1, AIZ34480.1, glcB, AIZ34880.1
Mixed, incl. Glyoxylate metabolic process, and Lactate catabolic process: AIZ31537.1, AIZ31539.1, pdhR, AIZ32282.1, AIZ32283.1, AIZ32284.1, AIZ32285.1, AIZ33164.1, AIZ33534.1, AIZ34022.1, AIZ34098.1, glcB
Glyoxylate metabolic process, and NAD-binding of NADP-dependent 3-hydroxyisobutyrate dehydrogenase: AIZ32282.1, AIZ32283.1, AIZ32284.1, AIZ33164.1, AIZ34022.1, AIZ34098.1, glcB
Lactate catabolic process, and cob(I)yrinic acid a,c-diamide adenosyltransferase activity: AIZ31537.1, AIZ31539.1, pdhR, AIZ32285.1, AIZ33534.1
Phosphoglycolate phosphatase activity, and Peptidase family S49: AIZ32182.1, AIZ32183.1, AIZ32184.1, AIZ34480.1, AIZ34880.1
Mixed, incl. AMP-binding enzyme, and Secondary metabolite biosynthetic process: AIZ32003.1, AIZ32077.1, AIZ32078.1, AIZ32337.1, AIZ32338.1, AIZ32638.1, AIZ32648.1, AIZ35564.1, AIZ32674.1, AIZ32752.1, AIZ32753.1, AIZ32857.1, AIZ32902.1, AIZ32993.1, AIZ33038.1, AIZ33040.1, AIZ33041.1, AIZ33042.1, AIZ33043.1, AIZ33088.1, AIZ33089.1, AIZ33096.1, AIZ33097.1, AIZ33103.1, AIZ33105.1, AIZ33106.1, AIZ33107.1, AIZ33108.1, AIZ33393.1, AIZ33680.1, AIZ34255.1, AIZ34256.1, AIZ34702.1, AIZ34703.1, AIZ34704.1, AIZ34705.1, AIZ34706.1, AIZ34707.1, AIZ34708.1, AIZ35069.1, AIZ35072.1, AIZ35716.1
AMP-binding enzyme, and Secondary metabolite biosynthetic process: AIZ32003.1, AIZ32077.1, AIZ32078.1, AIZ32337.1, AIZ32338.1, AIZ32638.1, AIZ32648.1, AIZ35564.1, AIZ32674.1, AIZ32752.1, AIZ32753.1, AIZ32857.1, AIZ32902.1, AIZ32993.1, AIZ33038.1, AIZ33040.1, AIZ33041.1, AIZ33042.1, AIZ33043.1, AIZ33088.1, AIZ33089.1, AIZ33096.1, AIZ33097.1, AIZ33103.1, AIZ33105.1, AIZ33106.1, AIZ33107.1, AIZ33108.1, AIZ33393.1, AIZ33680.1, AIZ34255.1, AIZ34256.1, AIZ35069.1, AIZ35072.1, AIZ35716.1
AMP-binding enzyme, and Taurine catabolism dioxygenase TauD, TfdA family: AIZ32003.1, AIZ32077.1, AIZ32078.1, AIZ32648.1, AIZ35564.1, AIZ32674.1, AIZ32752.1, AIZ32753.1, AIZ32902.1, AIZ32993.1, AIZ33038.1, AIZ33040.1, AIZ33041.1, AIZ33042.1, AIZ33043.1, AIZ33096.1, AIZ33097.1, AIZ33103.1, AIZ33105.1, AIZ33106.1, AIZ33107.1, AIZ33108.1, AIZ33393.1, AIZ33680.1, AIZ34255.1, AIZ34256.1, AIZ35069.1, AIZ35072.1, AIZ35716.1
Mixed, incl. Condensation domain, and MbtH-like protein: AIZ32003.1, AIZ32752.1, AIZ32753.1, AIZ32902.1, AIZ32993.1, AIZ33038.1, AIZ33040.1, AIZ33041.1, AIZ33042.1, AIZ33043.1, AIZ33096.1, AIZ33097.1, AIZ33103.1, AIZ33105.1, AIZ33106.1, AIZ33107.1, AIZ33108.1, AIZ33393.1, AIZ34256.1, AIZ35069.1, AIZ35072.1
Phosphopantetheine binding, and MbtH-like protein: AIZ32003.1, AIZ32752.1, AIZ32753.1, AIZ32993.1, AIZ33038.1, AIZ33042.1, AIZ33043.1, AIZ33096.1, AIZ33097.1, AIZ33103.1, AIZ33105.1, AIZ33106.1, AIZ33393.1, AIZ34256.1, AIZ35069.1, AIZ35072.1
Phosphopantetheine binding, and MbtH-like protein: AIZ32752.1, AIZ32753.1, AIZ32993.1, AIZ33038.1, AIZ33042.1, AIZ33097.1, AIZ33106.1, AIZ34256.1, AIZ35069.1, AIZ35072.1
Phosphopantetheine binding: AIZ33042.1, AIZ33106.1, AIZ34256.1, AIZ35069.1, AIZ35072.1
Long-chain fatty acid metabolic process, and Phosphatidic acid metabolic process: AIZ32077.1, AIZ32078.1, AIZ32648.1, AIZ32674.1, AIZ33680.1
Siderophore metabolic process, and Penicillin amidase: AIZ32337.1, AIZ32338.1, AIZ32638.1, AIZ32857.1, AIZ33088.1, AIZ33089.1
Mixed, incl. malonyl-CoA metabolic process, and Response to bacterium: AIZ34702.1, AIZ34703.1, AIZ34704.1, AIZ34705.1, AIZ34706.1, AIZ34707.1, AIZ34708.1
Mixed, incl. Zinc-binding dehydrogenase, and KR domain: AIZ31934.1, AIZ32075.1, AIZ32223.1, AIZ35545.1, AIZ32399.1, AIZ32582.1, AIZ32583.1, AIZ32585.1, AIZ33017.1, AIZ33018.1, AIZ33244.1, AIZ33245.1, AIZ33589.1, AIZ33590.1, AIZ33634.1, AIZ33661.1, AIZ33662.1, AIZ34010.1, AIZ34011.1, AIZ34254.1, AIZ34333.1, AIZ34468.1, AIZ34627.1, AIZ34899.1, AIZ35093.1, AIZ35265.1, AIZ35399.1, AIZ35480.1, AIZ35481.1, cmoM, AIZ35483.1, AIZ35484.1, fabG-2, AIZ35487.1
Mixed, incl. Zinc-binding dehydrogenase, and Steroid metabolic process: AIZ31934.1, AIZ32075.1, AIZ32223.1, AIZ35545.1, AIZ32399.1, AIZ32582.1, AIZ32583.1, AIZ32585.1, AIZ33017.1, AIZ33018.1, AIZ33244.1, AIZ33245.1, AIZ33589.1, AIZ33590.1, AIZ33634.1, AIZ34010.1, AIZ34011.1, AIZ34254.1, AIZ34333.1, AIZ34468.1, AIZ34627.1, AIZ34899.1, AIZ35093.1, AIZ35265.1
Mixed, incl. Zinc-binding dehydrogenase, and Short chain dehydrogenase: AIZ31934.1, AIZ32582.1, AIZ32583.1, AIZ32585.1, AIZ33244.1, AIZ33589.1, AIZ33590.1, AIZ33634.1, AIZ34333.1, AIZ35093.1
Mixed, incl. Short chain dehydrogenase, and Leucine catabolic process: AIZ31934.1, AIZ32582.1, AIZ32583.1, AIZ32585.1, AIZ33244.1
Negative regulation of secretion, and Steroid metabolic process: AIZ32075.1, AIZ32223.1, AIZ33017.1, AIZ33018.1, AIZ34010.1, AIZ34011.1, AIZ34254.1, AIZ34468.1, AIZ34899.1, AIZ35265.1
Negative regulation of secretion, and Steroid metabolic process: AIZ32223.1, AIZ33017.1, AIZ33018.1, AIZ34468.1, AIZ34899.1
Mixed, incl. Domain of unknown function (DUF4136), and Fatty acid synthase complex: AIZ35399.1, AIZ35480.1, AIZ35481.1, cmoM, AIZ35483.1, AIZ35484.1, fabG-2
Valine, leucine and isoleucine degradation, and Acyl-CoA dehydrogenase, middle domain: AIZ31515.1, AIZ31516.1, AIZ31617.1, AIZ31875.1, AIZ31876.1, AIZ31877.1, AIZ31981.1, AIZ32096.1, AIZ32120.1, fadE, AIZ32392.1, AIZ32475.1, AIZ32981.1, AIZ32982.1, AIZ32990.1, AIZ33029.1, AIZ33030.1, AIZ33125.1, AIZ33135.1, AIZ33136.1, AIZ33137.1, AIZ33138.1, AIZ33139.1, prpE, AIZ33158.1, AIZ33249.1, AIZ33250.1, AIZ33251.1, AIZ33253.1, AIZ33329.1, AIZ33330.1, AIZ33331.1, fadA, fadB, acsA, AIZ33561.1, AIZ34060.1, AIZ34097.1, AIZ34144.1, AIZ34145.1, AIZ34146.1, AIZ34147.1, AIZ34520.1, AIZ34793.1, AIZ35066.1, AIZ35304.1, AIZ35325.1, AIZ35486.1, AIZ35502.1, AIZ35503.1
Valine, leucine and isoleucine degradation, and Acyl-CoA dehydrogenase, middle domain: AIZ31515.1, AIZ31516.1, AIZ31617.1, AIZ31981.1, AIZ32096.1, AIZ32120.1, fadE, AIZ32392.1, AIZ32475.1, AIZ32981.1, AIZ32982.1, AIZ32990.1, AIZ33125.1, AIZ33135.1, AIZ33136.1, AIZ33137.1, AIZ33138.1, AIZ33139.1, prpE, AIZ33158.1, AIZ33249.1, AIZ33250.1, AIZ33251.1, AIZ33253.1, AIZ33329.1, AIZ33330.1, AIZ33331.1, fadA, fadB, acsA, AIZ33561.1, AIZ34060.1, AIZ34097.1, AIZ34144.1, AIZ34145.1, AIZ34146.1, AIZ34147.1, AIZ34520.1, AIZ34793.1, AIZ35066.1, AIZ35304.1, AIZ35325.1, AIZ35486.1, AIZ35502.1, AIZ35503.1
Valine, leucine and isoleucine degradation, and Acyl-CoA dehydrogenase, C-terminal domain: AIZ31515.1, AIZ31516.1, AIZ31617.1, AIZ31981.1, AIZ32096.1, AIZ32120.1, fadE, AIZ32392.1, AIZ32475.1, AIZ32981.1, AIZ32982.1, AIZ33125.1, prpE, AIZ33158.1, AIZ33249.1, AIZ33250.1, AIZ33251.1, AIZ33253.1, AIZ33329.1, AIZ33330.1, AIZ33331.1, fadA, fadB, acsA, AIZ33561.1, AIZ34097.1, AIZ34144.1, AIZ34145.1, AIZ34146.1, AIZ34147.1, AIZ34520.1, AIZ34793.1, AIZ35066.1, AIZ35304.1, AIZ35325.1, AIZ35486.1, AIZ35502.1, AIZ35503.1
Cellular lipid catabolic process, and Enoyl-CoA hydratase/isomerase: AIZ32096.1, AIZ32120.1, fadE, AIZ32475.1, AIZ32981.1, AIZ32982.1, AIZ33125.1, AIZ33249.1, AIZ33250.1, AIZ33251.1, AIZ33329.1, AIZ33330.1, AIZ33331.1, fadA, fadB, AIZ33561.1, AIZ34144.1, AIZ34145.1, AIZ34146.1, AIZ34147.1, AIZ34520.1, AIZ35066.1, AIZ35304.1, AIZ35486.1
Fatty acid degradation, and Isoprenoid catabolic process: AIZ32096.1, AIZ32120.1, fadE, AIZ32475.1, AIZ33125.1, AIZ33249.1, AIZ33250.1, AIZ33251.1, fadA, fadB, AIZ33561.1, AIZ34144.1, AIZ34145.1, AIZ34146.1, AIZ34147.1, AIZ35066.1, AIZ35486.1
Fatty acid degradation: AIZ32096.1, AIZ32120.1, fadE, AIZ32475.1, AIZ33249.1, AIZ33250.1, AIZ33251.1, fadA, fadB, AIZ33561.1, AIZ35066.1, AIZ35486.1
Caprolactam degradation, and C-acetyltransferase activity: AIZ32120.1, AIZ33249.1, AIZ33250.1, AIZ33251.1, fadB
Isoprenoid catabolic process: AIZ33125.1, AIZ34144.1, AIZ34145.1, AIZ34146.1, AIZ34147.1
Acyl-CoA dehydrogenase N terminal , and Electron transfer flavoprotein domain: AIZ33329.1, AIZ33330.1, AIZ33331.1, AIZ34520.1, AIZ35304.1
Mixed, incl. acetyl-CoA biosynthetic process, and Valine catabolic process: AIZ31515.1, AIZ31516.1, AIZ31617.1, AIZ31981.1, AIZ32392.1, prpE, AIZ33158.1, AIZ33253.1, acsA, AIZ34793.1, AIZ35502.1, AIZ35503.1
Valine catabolic process, and NAD-binding of NADP-dependent 3-hydroxyisobutyrate dehydrogenase: AIZ31515.1, AIZ31516.1, AIZ31981.1, AIZ35502.1, AIZ35503.1
acetyl-CoA biosynthetic process from acetate, and Citrate synthase activity: AIZ31617.1, AIZ32392.1, prpE, AIZ33253.1, acsA
Synthesis and degradation of ketone bodies: AIZ32990.1, AIZ33135.1, AIZ33136.1, AIZ33137.1, AIZ34060.1
Mixed, incl. Fatty acid biosynthesis, and Nitronate monooxygenase activity: AIZ32083.1, AIZ32117.1, AIZ32119.1, AIZ35532.1, AIZ32188.1, fabG, AIZ32191.1, accD, AIZ32709.1, AIZ32710.1, AIZ32711.1, AIZ32712.1, AIZ32714.1, AIZ32715.1, AIZ32716.1, AIZ32717.1, mdcC, AIZ32719.1, AIZ32720.1, AIZ32721.1, AIZ32722.1, AIZ32723.1, AIZ32798.1, AIZ33232.1, fabA, AIZ33297.1, AIZ33480.1, accA, AIZ34055.1, AIZ34467.1, AIZ35454.1, AIZ35455.1
Fatty acid biosynthesis: AIZ32117.1, AIZ32119.1, AIZ35532.1, AIZ32188.1, fabG, AIZ32191.1, accD, fabA, AIZ33297.1, AIZ33480.1, accA, AIZ34055.1, AIZ35454.1, AIZ35455.1
3-oxoacyl-[acyl-carrier-protein] synthase activity, and Malonyltransferase activity: AIZ32117.1, AIZ32119.1, AIZ35532.1, AIZ32188.1, fabG, AIZ32191.1, AIZ33480.1
Mixed, incl. acetyl-CoA carboxylase activity, and GlcNAc-PI de-N-acetylase: AIZ32709.1, AIZ32710.1, AIZ32711.1, AIZ32712.1, AIZ32714.1, AIZ32715.1, AIZ32716.1, AIZ32717.1, mdcC, AIZ32719.1, AIZ32720.1, AIZ32721.1, AIZ32722.1, AIZ32723.1, AIZ32798.1
Mixed, incl. acetyl-CoA carboxylase activity, and Malonyltransferase activity: AIZ32716.1, AIZ32717.1, mdcC, AIZ32719.1, AIZ32720.1, AIZ32721.1, AIZ32722.1
